MapMan bin: Protein translocation > nucleus > nucleocytoplasmic transport > nuclear pore complex (NPC) > central subcomplex > nucleoporin (NUP35)
Species: Lupinus albus
Database: MapMan bin assignment (PLAZA 5.0)
Identifier: 23.5.1.1.6.5
Parent bin: Protein translocation > nucleus > nucleocytoplasmic transport > nuclear pore complex (NPC) > central subcomplex

Genes assigned to this bin (2):
- Lalb_Chr14g0373091
- Lalb_Chr24g0396111
